UDP-N-acetyl-D-galactosamine biosynthesis II in Paragemmobacter aquarius
Subsystem of Gemmobacter-aquarius (paromita98/RECONSTRUCTION-OF-GENOME-SCALE-METABOLIC-MODEL), a genome-scale metabolic model of Paragemmobacter aquarius. It holds 11 reactions and 4 genes.

1. ATP:D-glucose 6-phosphotransferase, EC 2.7.1.1, 2.7.1.2
   D-Glucose + ATP -> H+ + ADP + D-glucose-6-phosphate  (cytosol)

2. D-glucose-6-phosphate aldose-ketose-isomerase, EC 5.3.1.9
   D-glucose-6-phosphate <-> D-fructose-6-phosphate  (cytosol)
   Genes: NZ_CP028918_1_1829384_1827819

3. beta-D-Glucose 6-phosphate ketol-isomerase, EC 5.3.1.9
   beta-D-Glucose 6-phosphate <-> D-fructose-6-phosphate  (cytosol)
   Genes: NZ_CP028918_1_1829384_1827819

4. alpha-D-Glucose 6-phosphate ketol-isomerase, EC 5.3.1.9
   D-glucose-6-phosphate <-> beta-D-Glucose 6-phosphate  (cytosol)
   Genes: NZ_CP028918_1_1829384_1827819

5. ATP:beta-D-glucose 6-phosphotransferase, EC 2.7.1.1, 2.7.1.2
   beta-D-Glucose + ATP -> H+ + ADP + beta-D-Glucose 6-phosphate  (cytosol)

6. Acetyl-CoA:D-glucosamine-6-phosphate N-acetyltransferase, EC 2.3.1.4
   Acetyl-CoA + D-Glucosamine phosphate -> H+ + CoA + N-Acetyl-D-glucosamine 6-phosphate  (cytosol)
   Genes: NZ_CP028918_1_776954_778498

7. N-Acetyl-D-glucosamine 1-phosphate 1,6-phosphomutase, EC 5.4.2.3, 2.7.5.2
   N-Acetyl-D-glucosamine 6-phosphate <-> N-Acetyl-D-glucosamine1-phosphate  (cytosol)

8. UTP:N-acetyl-alpha-D-glucosamine-1-phosphate uridylyltransferase, EC 2.7.7.23
   UTP + N-Acetyl-D-glucosamine1-phosphate <-> PPi + UDP-N-acetylglucosamine  (cytosol)
   Genes: NZ_CP028918_1_1191080_1189728

9. UDP-N-acetyl-D-glucosamine 4-epimerase, EC 5.1.3.2
   UDP-N-acetylglucosamine <-> UDP-N-acetyl-D-galactosamine  (cytosol)
   Genes: NZ_CP028918_1_704330_705280

10. ATP:alpha-D-glucose 6-phosphotransferase, EC 2.7.1.1, 2.7.1.2
   ATP + ALPHA-D-GLUCOSE -> H+ + ADP + 6-O-phosphonato-alpha-D-glucopyranose  (cytosol)

11. alpha-D-Glucose 6-phosphate ketol-isomerase, EC 5.3.1.9
   6-O-phosphonato-alpha-D-glucopyranose <-> 6-O-phosphonato-beta-D-fructofuranose  (cytosol)
   Genes: NZ_CP028918_1_1829384_1827819